Organism: Castellaniella defragrans 65Phen. Proteins placed by automatic annotation (unreviewed entries).

Sub-pathway: glycine from L-serine
Step 1 of 1: glycine hydroxymethyltransferase (EC 2.1.2.1). Genes: glyA (BN940_07831, W8WWS5), glyA (BN940_17616, W8X1Y0)
  (6R)-5,10-methylene-5,6,7,8-tetrahydrofolate + glycine + H2O = (6S)-5,6,7,8-tetrahydrofolate + L-serine [RHEA:15481]

Pathway: glycine biosynthesis (amino-acid biosynthesis) in Castellaniella defragrans 65Phen.
